EMBL GEMs Sulfobacillus thermosulfidooxidans DSM 9293: Sterol Biosynthesis
Organism: Sulfobacillus thermosulfidooxidans DSM 9293
6 reactions and 1 gene.
The model file names no subsystems; reactions are grouped by the subsystem or pathway that their identifiers have in BiGG, VMH, KEGG or MetaCyc, so a group may be only a fragment of its pathway.

1. Mevalonate kinase  atp (MEVK1), EC 2.7.1.36
   ATP + R Mevalonate → ADP + H+ + R 5 Phosphomevalonate  (cytosol)
   Genes: WP_020373388.1

2. Phosphomevalonate kinase (PMEVK), EC 2.7.4.2
   ATP + R 5 Phosphomevalonate → ADP + R 5 Diphosphomevalonate  (cytosol)

3. Diphosphomevalonate decarboxylase (DPMVD), EC 4.1.1.33
   ATP + R 5 Diphosphomevalonate → ADP + CO2 + Isopentenyl diphosphate + Phosphate  (cytosol)

4. Mevalonate kinase  ctp (MEVK2), EC 2.7.1.36
   CTP + R Mevalonate → CDP + H+ + R 5 Phosphomevalonate  (cytosol)
   Genes: WP_020373388.1

5. Mevalonate kinase  gtp (MEVK3), EC 2.7.1.36
   GTP + R Mevalonate → GDP + H+ + R 5 Phosphomevalonate  (cytosol)
   Genes: WP_020373388.1

6. Mevalonate kinase  utp (MEVK4), EC 2.7.1.36
   UTP + R Mevalonate → H+ + UDP + R 5 Phosphomevalonate  (cytosol)
   Genes: WP_020373388.1